A KEGG organism pathway
Organism: Haemophilus parahaemolyticus (Prokaryotes > Bacteria > other Gammaproteobacteria > Haemophilus)
Projected from a reference pathway through KEGG orthologs, so not all of it need apply to this organism.

Reaction sequence 1
1) L-Glutamate => N-Acetyl-L-glutamate. Acetyl-CoA + L-Glutamate <=> CoA + N-Acetyl-L-glutamate (R00259, EC 2.3.1.1). Catalysed by amino-acid N-acetyltransferase: E5Q53_09175.
2) N-Acetyl-L-glutamate => N-Acetyl-L-glutamate 5-phosphate. ATP + N-Acetyl-L-glutamate <=> ADP + N-Acetyl-L-glutamate 5-phosphate (R02649, EC 2.7.2.8). Catalysed by acetylglutamate kinase: argB (E5Q53_08910).
3) N-Acetyl-L-glutamate 5-phosphate => N-Acetyl-L-glutamate 5-semialdehyde. N-Acetyl-L-glutamate 5-semialdehyde + Orthophosphate + NADP+ <=> N-Acetyl-L-glutamate 5-phosphate + NADPH + H+ (R03443, EC 1.2.1.38). Catalysed by N-acetyl-gamma-glutamyl-phosphate reductase: argC (E5Q53_08905).
4) N-Acetyl-L-glutamate 5-semialdehyde => N-Acetylornithine. N-Acetylornithine + 2-Oxoglutarate <=> N-Acetyl-L-glutamate 5-semialdehyde + L-Glutamate (R02283, EC 2.6.1.11). Catalysed by acetylornithine/N-succinyldiaminopimelate aminotransferase: E5Q53_08915.
5) N-Acetylornithine => L-Ornithine. N-Acetylornithine + H2O <=> Acetate + L-Ornithine (R00669, EC 3.5.1.16). Catalysed by acetylornithine deacetylase: argE (E5Q53_08495).

Reaction sequence 2
1) Carbamoyl phosphate + L-Ornithine => L-Citrulline. Carbamoyl phosphate + L-Ornithine <=> Orthophosphate + L-Citrulline (R01398, EC 2.1.3.3). Catalysed by ornithine carbamoyltransferase: E5Q53_04490.
2) L-Citrulline + L-Aspartate => N-(L-Arginino)succinate. ATP + L-Citrulline + L-Aspartate <=> AMP + Diphosphate + N-(L-Arginino)succinate (R01954, EC 6.3.4.5). Catalysed by argininosuccinate synthase: argG (E5Q53_01980).
3) N-(L-Arginino)succinate => L-Arginine + Fumarate. N-(L-Arginino)succinate <=> Fumarate + L-Arginine (R01086, EC 4.3.2.1). Catalysed by argininosuccinate lyase: argH (E5Q53_07735).

Further reactions
- N-Acetyl-L-citrulline => L-Citrulline. N-Acetyl-L-citrulline + H2O <=> Acetate + L-Citrulline (R09107, EC 3.5.1.16). Catalysed by acetylornithine deacetylase: argE.
- Ammonia => L-Glutamine. ATP + L-Glutamate + Ammonia <=> ADP + Orthophosphate + L-Glutamine (R00253, EC 6.3.1.2). Catalysed by glutamine synthetase: glnA (E5Q53_06170).
- Ammonia <=> Carbamoyl phosphate. ATP + Ammonia + HCO3- <=> ADP + Carbamoyl phosphate + H2O (R00150, EC 2.7.2.2). Catalysed by carbamate kinase: arcC (E5Q53_04495).
- L-Glutamate <=> Ammonia. L-Glutamate + NADP+ + H2O <=> 2-Oxoglutarate + Ammonia + NADPH + H+ (R00248, EC 1.4.1.4). Catalysed by glutamate dehydrogenase (NADP+): E5Q53_03185.
- Urea => Ammonia + HCO3-. Urea + 2 H2O <=> HCO3- + 2 Ammonia (R13420, EC 3.5.1.5). Catalysed by urease subunit alpha: ureC (E5Q53_05570); urease subunit beta: ureB (E5Q53_05575); urease subunit gamma: ureA (E5Q53_05580).
- 2-Oxoglutarate => L-Glutamate. L-Alanine + 2-Oxoglutarate <=> Pyruvate + L-Glutamate (R00258, EC 2.6.1.2). Catalysed by alanine-synthesizing transaminase: E5Q53_02485.
- 2-Oxoglutarate => L-Glutamate. L-Aspartate + 2-Oxoglutarate <=> Oxaloacetate + L-Glutamate (R00355, EC 2.6.1.1). Catalysed by aspartate aminotransferase: E5Q53_00385.

Name of this pathway: Arginine biosynthesis - Haemophilus parahaemolyticus
KEGG pathway hpaa00220
Class: Metabolism > Amino acid metabolism

Modules complete in this genome
- Ornithine biosynthesis, glutamate => ornithine (M00028)
- Arginine biosynthesis, ornithine => arginine (M00844)
